Organism: Microbulbifer thermotolerans. Proteins placed by automatic annotation (unreviewed entries).

Sub-pathway: 2-hydroxy-3-oxobutyl phosphate from D-ribulose 5-phosphate
Step 1 of 1: 3,4-dihydroxy-2-butanone-4-phosphate synthase (EC 4.1.99.12). Genes: ribB (A3224_12630, A0A143HNL7)
  D-ribulose 5-phosphate = (2S)-2-hydroxy-3-oxobutyl phosphate + formate + H(+) [RHEA:18457]

Sub-pathway: 5-amino-6-(D-ribitylamino)uracil from GTP
Step 1 of 4: GTP cyclohydrolase II (EC 3.5.4.25). Genes: ribA (A3224_12600, A0A143HP84)
  GTP + 4 H2O = 2,5-diamino-6-hydroxy-4-(5-phosphoribosylamino)-pyrimidine + formate + 2 phosphate + 3 H(+) [RHEA:23704]
Step 2 of 4: diaminohydroxyphosphoribosylaminopyrimidine deaminase (EC 3.5.4.26); 5-amino-6-(5-phosphoribosylamino)uracil reductase (EC 1.1.1.193). Genes: A3224_12640 (A0A143HR74)
  2,5-diamino-6-hydroxy-4-(5-phosphoribosylamino)-pyrimidine + H2O + H(+) = 5-amino-6-(5-phospho-D-ribosylamino)uracil + NH4(+) [RHEA:21868]
  5-amino-6-(5-phospho-D-ribitylamino)uracil + NADP(+) = 5-amino-6-(5-phospho-D-ribosylamino)uracil + NADPH + H(+) [RHEA:17845]

Sub-pathway: riboflavin from 2-hydroxy-3-oxobutyl phosphate and 5-amino-6-(D-ribitylamino)uracil
Step 1 of 2: 6,7-dimethyl-8-ribityllumazine synthase (EC 2.5.1.78). Genes: ribH (A3224_12625, A0A143HPV6)
  (2S)-2-hydroxy-3-oxobutyl phosphate + 5-amino-6-(D-ribitylamino)uracil = 6,7-dimethyl-8-(1-D-ribityl)lumazine + phosphate + 2 H2O + H(+) [RHEA:26152]

Pathway: riboflavin biosynthesis (cofactor biosynthesis) in Microbulbifer thermotolerans.
